Organism: Leiothrix lutea. Proteins placed by automatic annotation (unreviewed entries).

Member: phosphatidate phosphatase (EC 3.1.3.4); diacylglycerol diphosphate phosphatase (EC 3.6.1.75); 2-lysophosphatidate phosphatase (EC 3.1.3.106). Genes: Plpp1 (LEILUT_R09593, A0A7L1ZU72)
  a 1,2-diacyl-sn-glycero-3-phosphate + H2O = a 1,2-diacyl-sn-glycerol + phosphate [RHEA:27429]
  sphing-4-enine 1-phosphate + H2O = sphing-4-enine + phosphate [RHEA:27518]
  1,2-dihexadecanoyl-sn-glycero-3-phosphate + H2O = 1,2-dihexadecanoyl-sn-glycerol + phosphate [RHEA:43236]
  N-(octanoyl)-sphing-4-enine-1-phosphate + H2O = N-octanoylsphing-4-enine + phosphate [RHEA:62040]
  (9Z)-octadecenoyl-sn-glycero-3-phosphate + H2O = (9Z-octadecenoyl)-glycerol + phosphate [RHEA:50884]
  an N-acylsphing-4-enine 1-phosphate + H2O = an N-acylsphing-4-enine + phosphate [RHEA:33743]
  1,2-di-(9Z-octadecenoyl)-sn-glycero-3-phosphate + H2O = 1,2-di-(9Z-octadecenoyl)-sn-glycerol + phosphate [RHEA:43244]
  N-(9Z-octadecenoyl)-ethanolamine phosphate + H2O = N-(9Z-octadecenoyl) ethanolamine + phosphate [RHEA:62160]
  a monoacyl-sn-glycero-3-phosphate + H2O = a monoacylglycerol + phosphate [RHEA:46736]
  1-(9Z-octadecenoyl)-sn-glycero-3-phosphate + H2O = 1-(9Z-octadecenoyl)-sn-glycerol + phosphate [RHEA:39835]
  a 1,2-diacyl-sn-glycerol 3-diphosphate + H2O = a 1,2-diacyl-sn-glycero-3-phosphate + phosphate + H(+) [RHEA:27449]
  a 1-acyl-sn-glycero-3-phosphate + H2O = a 1-acyl-sn-glycerol + phosphate [RHEA:33155]
  1-hexadecanoyl-2-(9Z-octadecenoyl)-sn-glycero-3-phosphate + H2O = 1-hexadecanoyl-2-(9Z-octadecenoyl)-sn-glycerol + phosphate [RHEA:41255]
Other members. Genes: Lpcat1 (LEILUT_R09338, A0A7L1ZJ31), Plpp4 (LEILUT_R12393, A0A7L1ZZ69), Plpp5 (LEILUT_R09705, A0A7L2A3Q8)

Pathway: phospholipid metabolism (lipid metabolism) in Leiothrix lutea.
